Phytohormones > brassinosteroid > perception and signal transduction
Arabidopsis thaliana, MapMan bin assignment (Mercator4 X4, Ensembl Plants 39)

Identifier: 11.3.2
Parent bin: Phytohormones > brassinosteroid
Child terms with annotated genes: Phytohormones > brassinosteroid > perception and signal transduction > receptor complex (22); Phytohormones > brassinosteroid > perception and signal transduction > protein phosphatase (BSU) (3); Phytohormones > brassinosteroid > perception and signal transduction > GSK3-type protein kinase (BIN2) (7); Phytohormones > brassinosteroid > perception and signal transduction > BES/BZR-type transcription factor (6)

Phytohormones > brassinosteroid > perception and signal transduction > receptor complex (22):
SSP, BRL2, BSK5, SERK1, BSK8, BSK7, BRL3, BAK1, BKI1, BSK4, BRL1, SERK2, BSK3, SERK4, MAPR4, BSK9, MSBP1, MAPR2, BSK10, BSK11, SERK5, MAPR3

Phytohormones > brassinosteroid > perception and signal transduction > protein phosphatase (BSU) (3):
BSL2, BSL3, BSU1

Phytohormones > brassinosteroid > perception and signal transduction > GSK3-type protein kinase (BIN2) (7):
- AT3G61160 (Protein kinase superfamily protein)
- ATSK12 (Protein kinase superfamily protein)
- BIN2 (Protein kinase superfamily protein)
- GSK1 (GSK3/SHAGGY-like protein kinase 1)
- SK13
- SK41 (shaggy-like protein kinase 41)
- SK42 (shaggy-like kinase 42)

Phytohormones > brassinosteroid > perception and signal transduction > BES/BZR-type transcription factor (6):
- BMY2 (beta-amylase 2)
- BEH3 (BES1/BZR1 homolog 3)
- BEH4 (BES1/BZR1 homolog 4)
- BEH1 (BES1/BZR1 homolog 1)
- BES1 (Brassinosteroid signaling positive regulator (BZR1) family protein)
- BZR1 (Brassinosteroid signaling positive regulator (BZR1) family protein)
